(R,R)-butane-2,3-diol biosynthesis in Fimbriimonas ginsengisoli Gsoil 348

Class: Polyol metabolism. Proteins placed by automatic annotation (unreviewed entries).

Sub-pathway: (R,R)-butane-2,3-diol from pyruvate
Step 2 of 3: acetolactate decarboxylase (EC 4.1.1.5). Genes: OP10G_4234 (A0A068NW85)
  (2S)-2-acetolactate + H(+) = (R)-acetoin + CO2 [RHEA:21580]
